Organism: Rattus norvegicus (translated from human by orthology)

Regulation collected from pathway and interaction resources:
- A0A0G2JSI8 regulates transcription of [this gene product] [HTRIdb; PMID 20610535]
- Foxp3 regulates transcription of [this gene product] [HTRIdb; PMID 20554955]
- Trim28 (Transcription intermediary factor 1-beta) regulates transcription of [this gene product] [PAZAR; PMID 17542650]

Target: Azin2
Identifier: A0A0G2K2E2